MapMan bin: RNA processing > organelle machinery > pre-mRNA splicing > plastidial RNA splicing > splicing factor (CFM3)
Species: Oryza sativa Kitaake
Database: MapMan bin assignment (PLAZA 5.0)
Identifier: 16.11.4.1.3
Parent bin: RNA processing > organelle machinery > pre-mRNA splicing > plastidial RNA splicing

Genes assigned to this bin (1):
- OsKitaake11g182600
